Organism: Mogibacterium diversum. Proteins placed by automatic annotation (unreviewed entries).

Sub-pathway: glycine from L-serine
Step 1 of 1: glycine hydroxymethyltransferase (EC 2.1.2.1). Genes: glyA (C5Q96_03910, A0A2S0L416)
  (6R)-5,10-methylene-5,6,7,8-tetrahydrofolate + glycine + H2O = (6S)-5,6,7,8-tetrahydrofolate + L-serine [RHEA:15481]

Pathway: glycine biosynthesis (amino-acid biosynthesis) in Mogibacterium diversum.
